RNA polymerase in Caldicellulosiruptor saccharolyticus DSM 8903

Genome GCF_000016545.1 (Clostridia); 7 of 16 orthologous groups present.

- RpoA, DNA-directed RNA polymerase, alpha subunit/40 kD subunit (COG0202): CSAC_RS11435 (WP_011917763.1, 324 aa)
- RpoB, DNA-directed RNA polymerase, beta subunit/140 kD subunit (COG0085): CSAC_RS04825 (WP_049754866.1, 1215 aa)
- RpoC, DNA-directed RNA polymerase, beta' subunit/160 kD subunit (COG0086): CSAC_RS04830 (WP_011916512.1, 1163 aa)
- RpoD, DNA-directed RNA polymerase, sigma subunit (sigma70/sigma32) (COG0568): CSAC_RS04460 (WP_011916445.1, 411 aa)
- RpoE, DNA-directed RNA polymerase specialized sigma subunit, sigma24 family (COG1595): CSAC_RS02300 (WP_011916047.1, 180 aa), CSAC_RS02360 (WP_011916055.1, 180 aa), CSAC_RS06930 (WP_011916908.1, 210 aa), CSAC_RS11315 (WP_011917746.1, 183 aa)
- RpoZ, DNA-directed RNA polymerase, subunit K/omega (COG1758): CSAC_RS10525 (WP_011917605.1, 76 aa)
- FliA, DNA-directed RNA polymerase specialized sigma subunit (COG1191): CSAC_RS02320 (WP_011916051.1, 257 aa), CSAC_RS06505 (WP_041722507.1, 245 aa)
Not found in this genome: RpoE (COG3343), RpoEps (COG5503), RpoF (COG1460), RpoN (COG1508), RPB5 (COG2012), RPB7 (COG1095), RPB9 (COG1594), RPB11 (COG1761), RPC10 (COG1996)
